Pathway: beta-Lactam resistance - Glutamicibacter protophormiae
KEGG pathway gpr01501
Organism: Glutamicibacter protophormiae (Prokaryotes > Bacteria > Actinomycetota > Glutamicibacter)
Genes are placed on KEGG's reference pathway by orthology. The organism may not use every step.
Only part of this genome's gene assignments is listed here.
Class: Human Diseases > Drug resistance: antimicrobial

The beta-lactam antibiotics are the most widely used group of antibiotics, which exert their effect by interfering with the structural crosslinking of peptidoglycans in bacterial cell walls. Over the past decades, a rapid increase in the number of beta-lactam-resistant clinical isolates is observed. Bacterial resistance to beta-lactam antibiotics can be achieved by any of the following strategies: producing inactivating enzymes called beta-lactamases, altering the beta-lactam targets of penicillin-binding proteins (PBPs), reducing transport of beta-lactams into the periplasmic space via changes in porins, and using the mechanisms for exclusion of beta-lactams by way of efflux pumps. Resistance may result from intrinsic properties of organisms, through gene mutations, and through plasmid- and transposon-specified genes.

## Interactions and regulation (reference wiring, genes placed by orthology)
* Key: -> activation, -| inhibition, => induced expression, =| repressed expression, --- binding, -+- dissociation, ..> indirect effect, -/- lost interaction, ... state change.
* beta-Lactam antibiotics -| JQN66_10860 [ftsI]
* beta-Lactam antibiotics -> JQN66_04995 [oppA] group (JQN66_04995 [oppA], JQN66_05000 [oppB], JQN66_05005 [oppC], JQN66_05010 [oppF]) (indirect effect)
* JQN66_04995 [oppA] group -> JQN66_01830 [nagZ]/JQN66_04500 [nagZ] (indirect effect)

## Genes
* JQN66_01830: glycoside hydrolase family 3 protein [K01207; EC 3.2.1.52]
* JQN66_04500: glycoside hydrolase family 3 protein [K01207; EC 3.2.1.52]
* JQN66_10860: penicillin-binding protein 2 [K03587; EC 3.4.16.4]
* JQN66_05010: oligopeptide transport system ATP-binding protein [K10823, K15583]
* JQN66_04995: oligopeptide transport system substrate-binding protein [K15580]
* JQN66_05000: oligopeptide transport system permease protein [K15581]
* JQN66_05005: oligopeptide transport system permease protein [K15582]
